One subsystem of Gut microbiome atlas model msp_0342, a genome-scale metabolic model of Flavonifractor sp. 2789STDY5834931 / Clostridiales bacterium CCNA10 (metagenomic species pangenome msp_0342): 16 reactions.
The model file names no subsystems; reactions are grouped by the subsystem or pathway that their identifiers have in BiGG, VMH, KEGG or MetaCyc, so a group may be only a fragment of its pathway.

- NADH + H+ + Dihydrofolate => NAD + Tetrahydrofolate in the cytosol. 5,6,7,8-Tetrahydrofolate:NAD+ oxidoreductase (EC 1.5.1.3), no gene assigned.
- ATP + Formate + Tetrahydrofolate => ADP + Phosphate + 10-Formyltetrahydrofolate in the cytosol. Formate:tetrahydrofolate ligase (ADP-forming) (EC 3.5.4.9, 6.3.4.3), no gene assigned.
- H2O + 5-10-Methenyltetrahydrofolate <=> H+ + 10-Formyltetrahydrofolate in the cytosol. 5,10-Methenyltetrahydrofolate 5-hydrolase(decyclizing) (EC 3.5.4.9, 6.3.4.3), no gene assigned.
- 10-Formyltetrahydrofolate + L-Methionyl-tRNA => H+ + Tetrahydrofolate + N-Formylmethionyl-tRNA in the cytosol. 10-Formyltetrahydrofolate:L-methionyl-tRNA N-formyltransferase (EC 2.1.2.9), no gene assigned.
- 2 NADP + Tetrahydrofolate => 2 NADPH + 2 H+ + Folate in the cytosol. dihydrofolate reductase (EC 1.5.1.3), no gene assigned.
- 2 NAD + Tetrahydrofolate <=> 2 NADH + 2 H+ + Folate in the cytosol. 5,6,7,8-Tetrahydrofolate:NAD+ oxidoreductase (EC 1.5.1.3), no gene assigned.
- NADPH + H+ + Dihydrofolate => NADP + Tetrahydrofolate in the cytosol. 5,6,7,8-Tetrahydrofolate:NADP+ oxidoreductase (EC 1.5.1.3), no gene assigned.
- NADP + 5-10-Methylenetetrahydrofolate <=> NADPH + 5-10-Methenyltetrahydrofolate in the cytosol. 5,10-methylenetetrahydrofolate:NADP+ oxidoreductase (EC 1.5.1.5), no gene assigned.
- H2O + 5-10-Methenyltetrahydrofolate + GAR => 2 H+ + Tetrahydrofolate + N-Formyl-GAR in the cytosol. rxn03005 (EC 2.1.2.2), no gene assigned.
- NADPH + H+ + 5-10-Methylenetetrahydrofolate => NADP + 5-Methyltetrahydrofolate in the cytosol. 5-methyltetrahydrofolate:NADP+ oxidoreductase (EC 1.5.1.20, 1.7.99.5), no gene assigned.
- NAD + Dihydrofolate => NADH + H+ + Folate in the cytosol. Dihydrofolate:NAD+ oxidoreductase (EC 1.5.1.3), no gene assigned.
- NADP + Dihydrofolate => NADPH + H+ + Folate in the cytosol. Dihydrofolate:NADP+ oxidoreductase (EC 1.5.1.3), no gene assigned.
- ATP + 5-Formyltetrahydrofolate => ADP + Phosphate + 5-10-Methenyltetrahydrofolate in the cytosol. 5-Formyltetrahydrofolate cyclo-ligase (ADP-forming) (EC 6.3.3.2), no gene assigned.
- 2 H+ + 5-Formiminotetrahydrofolate => NH3 + 5-10-Methenyltetrahydrofolate in the cytosol. 5-Formiminotetrahydrofolate ammonia-lyase (cyclizing) (EC 4.3.1.4), no gene assigned.
- L-Glutamate + 5-Formyltetrahydrofolate => H+ + Tetrahydrofolate + N-Formyl-L-glutamate in the cytosol. 5-Formyltetrahydrofolate:L-glutamate N-formiminotransferase (EC 2.1.2.5), no gene assigned.
- NADH + H+ + 5-10-Methylenetetrahydrofolate => NAD + 5-Methyltetrahydrofolate in the cytosol. 5-methyltetrahydrofolate:NAD+ oxidoreductase (EC 1.5.1.20), no gene assigned.

Subsystem: One carbon pool by folate